A KEGG organism pathway
Organism: Megalopta genalis (Eukaryotes > Animals > Insects > Hymenoptera)
Projected from a reference pathway through KEGG orthologs, so not all of it need apply to this organism.

Interactions and regulation (reference wiring, genes placed by orthology)
Key: -> activation, -| inhibition, => induced expression, =| repressed expression, --- binding, -+- dissociation, ..> indirect effect, -/- lost interaction, ... state change.
Mtl/Rac1/117220713 [RAC1] -> Pi3K92E/Pi3K21B
Pi3K92E/Pi3K21B -> Akt (indirect effect)
Akt -> Rel (indirect effect)
117219637 [MAP3K7IP1] --- Tab2; 117224228 [MAP3K7]
117224228 [MAP3K7] -> IKKbeta; lic; 117222177 [MAP2K4]/117220436 [MAP2K7] (phosphorylation)
IKKbeta phosphorylates cact
cact -| Rel
117222177 [MAP2K4]/117220436 [MAP2K7] phosphorylates bsk
bsk phosphorylates Jra
lic phosphorylates 117222146 [P38]
117222146 [P38] -> Jra
IKKbeta -> Rel
the complex of pll + tub/117227720 [IRAK4] -> 117219535 [TRAF6]
117219535 [TRAF6] -> 117224228 [MAP3K7]
117219535 [TRAF6] -> 117224228 [MAP3K7]
Dsor1 phosphorylates rl
rl -> Jra
tub/117227720 [IRAK4] --- 117219535 [TRAF6]
tub/117227720 [IRAK4] -> pll (phosphorylation)

Genes
117220713: ras-like GTP-binding protein RhoL [K04392]
Mtl (117222268): ras-related C3 botulinum toxin substrate 1 [K04392]
Rac1 (117224307): ras-related protein Rac1 [K04392]
Pi3K92E (117229750): phosphatidylinositol 4,5-bisphosphate 3-kinase catalytic subunit delta isoform [K00922; EC 2.7.1.153]
Pi3K21B (117229216): uncharacterized protein LOC117229216 isoform X1 [K02649]
Akt (117225390): RAC serine/threonine-protein kinase isoform X1 [K04456; EC 2.7.11.1]
117226829: toll-interacting protein-like [K05402]
Fadd (117223502): fas-associated death domain protein [K02373]
tub (117227718): uncharacterized protein LOC117227718 isoform X1 [K04733; EC 2.7.11.1]
117227720: uncharacterized protein LOC117227720 isoform X1 [K04733; EC 2.7.11.1]
pll (117227611): pelle-like serine/threonine-protein kinase pik-1 isoform X1 [K04730; EC 2.7.11.1]
117219535: TNF receptor-associated factor 6-like [K03175; EC 2.3.2.27]
117219637: TGF-beta-activated kinase 1 and MAP3K7-binding protein 1-like isoform X1 [K04403]
Tab2 (117226198): uncharacterized protein PB18E9.04c isoform X1 [K04404]
117224228: mitogen-activated protein kinase kinase kinase 7-like [K04427; EC 2.7.11.25]
IKKbeta (117222822): inhibitor of nuclear factor kappa-B kinase subunit alpha-like [K07209; EC 2.7.11.10]
cact (117226543): NF-kappa-B inhibitor cactus [K04734]
Rel (117225658): nuclear factor NF-kappa-B p110 subunit isoform X1 [K02580]
Dsor1 (117223562): dual specificity mitogen-activated protein kinase kinase dSOR1 isoform X1 [K04368; EC 2.7.12.2]
rl (117223182): mitogen-activated protein kinase 1 [K04371; EC 2.7.11.24]
lic (117222679): dual specificity mitogen-activated protein kinase kinase 3 [K04432; EC 2.7.12.2]
117222177: dual specificity mitogen-activated protein kinase kinase 4 isoform X1 [K04430; EC 2.7.12.2]
117220436: dual specificity mitogen-activated protein kinase kinase 7-like [K04431; EC 2.7.12.2]
117222146: mitogen-activated protein kinase p38b-like isoform X1 [K04441; EC 2.7.11.24]
bsk (117217903): stress-activated protein kinase JNK [K04440; EC 2.7.11.24]
Jra (117217542): transcription factor AP-1 [K04448]
IKKepsilon (117221678): serine/threonine-protein kinase TBK1 [K05410; EC 2.7.11.10]

Name of this pathway: Toll-like receptor signaling pathway - Megalopta genalis
KEGG pathway mgen04620
Class: Organismal Systems > Immune system
